# Biotin metabolism - Brachybacterium huguangmaarense
KEGG pathway bhq00780
Organism: Brachybacterium huguangmaarense (Prokaryotes > Bacteria > Actinomycetota > Brachybacterium)
The steps and any description are KEGG's general ones. This genome's genes are matched to them by orthology.
Class: Metabolism > Metabolism of cofactors and vitamins

Biotin (vitamin H or vitamin B7) is the essential cofactor of biotin-dependent carboxylases, such as pyruvate carboxylase and acetyl-CoA carboxylase. Mammals cannot synthesize biotin, while in bacteria, fungi, and plants it is synthesized from pimelate thioester through different pathways. In E. coli and many organisms, pimelate thioester is derived from malonyl-ACP. The pathway starts with the methylation to malonyl-ACP methyl ester, followed by the fatty acid chain elongation cycle to form pimeloyl-ACP methyl ester, which is then demethylated to form pimeloyl-ACP. Pimeloyl-ACP is converted to biotin through the final four steps in the biotin bicyclic ring assembly, which are conserved among biotin-producing organisms. In B. subtilis, biotin is derived from pimeloyl-ACP formed by oxidative cleavage of long-chain acyl-ACPs. Some bacteria synthesize biotin from pimeloyl-CoA derived from pimelate. Biotin is covalently attached to biotin-dependent carboxylase by biotin protein ligase, also known as holocarboxylase synthase in mammals, to form an active holocarboxylase. After degradation of the biotinylated carboxylase into biocytin, it is further degraded by biotinidase to release free biotin, which is recycled in holocarboxylase synthesis. Biotin is catabolized by beta-oxidation of the valeric acid side chain or oxidation of sulfur in the heterocyclic ring.

Reactions:
  Malonyl-[acp] methyl ester => 3-Ketoglutaryl-[acp] methyl ester. Malonyl-[acp] methyl ester + Malonyl-[acyl-carrier protein] <=> 3-Ketoglutaryl-[acp] methyl ester + CO2 + Acyl-carrier protein (R10115, EC 2.3.1.179). Catalysed by 3-oxoacyl-[acyl-carrier-protein] synthase II: BRM3_11345.
  3-Ketoglutaryl-[acp] methyl ester => 3-Hydroxyglutaryl-[acp] methyl ester. 3-Ketoglutaryl-[acp] methyl ester + NADPH + H+ <=> 3-Hydroxyglutaryl-[acp] methyl ester + NADP+ (R10116, EC 1.1.1.100). Catalysed by 3-oxoacyl-[acyl-carrier protein] reductase: BRM3_04615, BRM3_12035, BRM3_00535, BRM3_09350.
  Glutaryl-[acp] methyl ester => 3-Ketopimeloyl-[acp] methyl ester. Glutaryl-[acp] methyl ester + Malonyl-[acyl-carrier protein] <=> 3-Ketopimeloyl-[acp] methyl ester + CO2 + Acyl-carrier protein (R10119, EC 2.3.1.179). Catalysed by 3-oxoacyl-[acyl-carrier-protein] synthase II: BRM3_11345.
  3-Ketopimeloyl-[acp] methyl ester => 3-Hydroxypimeloyl-[acp] methyl ester. 3-Ketopimeloyl-[acp] methyl ester + NADPH + H+ <=> 3-Hydroxypimeloyl-[acp] methyl ester + NADP+ (R10120, EC 1.1.1.100). Catalysed by 3-oxoacyl-[acyl-carrier protein] reductase: BRM3_04615, BRM3_12035, BRM3_00535, BRM3_09350.
